MapMan bin: Nutrient uptake > nitrogen assimilation > ammonium assimilation > glutamate synthase activities
Species: Gossypium hirsutum
Database: MapMan bin assignment (PLAZA 5.0)
Identifier: 25.1.4.2
Parent bin: Nutrient uptake > nitrogen assimilation > ammonium assimilation
Child terms with annotated genes: Nutrient uptake > nitrogen assimilation > ammonium assimilation > glutamate synthase activities > Fd-dependent glutamate synthase (Fd-GOGAT) (2); Nutrient uptake > nitrogen assimilation > ammonium assimilation > glutamate synthase activities > NADH-dependent glutamate synthase (NADH-GOGAT) (3)

Nutrient uptake > nitrogen assimilation > ammonium assimilation > glutamate synthase activities > Fd-dependent glutamate synthase (Fd-GOGAT) (2):
Gohir.D01G183500 Gohir.A01G193200

Nutrient uptake > nitrogen assimilation > ammonium assimilation > glutamate synthase activities > NADH-dependent glutamate synthase (NADH-GOGAT) (3):
- Gohir.A05G414000
- Gohir.A12G250700
- Gohir.D12G251500
